Pyruvate fermentation to lactate in Aureobasidium namibiae CBS 147.97

Class: Fermentation. Proteins placed by automatic annotation (unreviewed entries).

Sub-pathway: (S)-lactate from pyruvate
Step 1 of 1: L-lactate dehydrogenase (EC 1.1.1.27). Genes: M436DRAFT_70826 (A0A074WUU0)
  (S)-lactate + NAD(+) = pyruvate + NADH + H(+) [RHEA:23444]
